One subsystem of 2697499.4 (emmamglass/ProbioticsAndWomensHealth), a genome-scale metabolic model of Dietzia massiliensis: 13 reactions and 15 genes.
The model file names no subsystems; reactions are grouped by the subsystem or pathway that their identifiers have in BiGG, VMH, KEGG or MetaCyc, so a group may be only a fragment of its pathway.
Gene identifiers with a prefix, such as gph:GEMMAAP_14030, appear to be sequence matches in KEGG and can belong to other species.

1. rxn07474, EC 2.6.1.87, 2.6.1.92
   UDP-L-Ara4O + L-Glutamate <-> UDP-L-Ara4N + 2-Oxoglutarate  (cytosol)
   Genes: gph:GEMMAAP_14030

2. chitobiose N-acetylglucosaminohydrolase, EC 3.2.1.52
   Chitobiose + H2O <-> 2 N-Acetyl-beta-D-glucosamine  (cytosol)
   Genes: smar:SM39_4819 or dlu:A6035_14955 or mos:AXE82_09685 or erm:EYR00_07055

3. CDP-4-dehydro-3,6-dideoxy-D-glucose:NAD+ 3-oxydoreductase, EC 1.17.1.1
   CDP-4-dehydro-3,6-dideoxy-D-glucose + H2O + NAD <-> CDP-4-dehydro-6-deoxy-D-glucose + NADH + H+  (cytosol)
   Genes: adn:Alide_3615 or afi:Acife_2067

4. CDP-4-dehydro-3,6-dideoxy-D-glucose:NADP+ 3-oxydoreductase, EC 1.17.1.1
   H2O + NADP + CDP-4-dehydro-3,6-dideoxy-D-glucose <-> NADPH + H+ + CDP-4-dehydro-6-deoxy-D-glucose  (cytosol)
   Genes: adn:Alide_3615 or afi:Acife_2067

5. Phosphoglucosamine Mutase, EC 5.4.2.10
   D-Glucosamine phosphate <-> D-Glucosamine1-phosphate  (cytosol)
   Genes: dit:C3V38_10155

6. Glucosamine-1-Phosphate N-Acetyltransferase, EC 2.3.1.157
   Acetyl-CoA + D-Glucosamine1-phosphate -> CoA + H+ + N-Acetyl-D-glucosamine1-phosphate  (cytosol)
   Genes: dlu:A6035_10670

7. Udp-N-Acetylglucosamine Diphosphorylase, EC 2.7.7.23
   N-Acetyl-D-glucosamine1-phosphate + UTP <-> PPi + UDP-N-acetylglucosamine  (cytosol)
   Genes: dlu:A6035_10670

8. Phosphoenolpyruvate:Udp-N-Acetyl-D-Glucosamine 1-Carboxyvinyl-Transferase, EC 2.5.1.7
   Phosphoenolpyruvate + UDP-N-acetylglucosamine -> UDP-N-acetylglucosamine enolpyruvate + Phosphate  (cytosol)
   Genes: dlu:A6035_04035 or oek:FFI11_008895

9. UDP-N-acetylmuramate:NADP+ oxidoreductase, EC 1.1.1.158, 1.3.1.98
   NADP + UDP-MurNAc <-> NADPH + H+ + UDP-N-acetylglucosamine enolpyruvate  (cytosol)
   Genes: dit:C3V38_03225

10. UDP-N-acetylmuramate:NADP+ oxidoreductase, EC 1.1.1.158, 1.3.1.98
   UDP-MurNAc + NAD <-> NADH + H+ + UDP-N-acetylglucosamine enolpyruvate  (cytosol)
   Genes: dit:C3V38_03225

11. UDP-N-acetyl-D-glucosamine:NAD+ 6-oxidoreductase, EC 1.1.1.136
   H2O + 2 NAD + UDP-N-acetylglucosamine <-> UDP-N-acetyl-D-glucosaminouronate + 2 NADH + 3 H+  (cytosol)
   Genes: tdf:H9L22_12800

12. Udp-N-Acetylglucosamine Hydro-Lyase (Inverting; Udp-2-Acetamido-2,6-Dideoxy-Beta-L-Arabino-Hexos-4-Ulose-Forming), EC 4.2.1.115
   UDP-N-acetylglucosamine -> UDP-2-acetamido-2,6-dideoxy-beta-L-arabino-4-hexulose + H2O  (cytosol)
   Genes: mib:UY43_C0001G0711

13. UDP-N-acetyl-D-glucosamine 2-epimerase, EC 5.1.3.14
   UDP-N-acetylglucosamine <-> UDP-N-acetyl-D-mannosamine  (cytosol)
   Genes: ars:ADJ73_05335

Genes: dlu:A6035_04035, oek:FFI11_008895, tdf:H9L22_12800, gph:GEMMAAP_14030, mib:UY43_C0001G0711, smar:SM39_4819, dlu:A6035_14955, mos:AXE82_09685, erm:EYR00_07055, adn:Alide_3615, afi:Acife_2067, dit:C3V38_10155, dit:C3V38_03225, ars:ADJ73_05335, dlu:A6035_10670

Subsystem: Amino sugar and nucleotide sugar metabolism